MapMan bin: Protein biosynthesis > ribosome biogenesis > small ribosomal subunit (SSU) > SSU proteome > component uS17
Species: Marchantia polymorpha
Database: MapMan bin assignment (MapMan store resource 538)
Identifier: 17.1.3.1.21
Parent bin: Protein biosynthesis > ribosome biogenesis > small ribosomal subunit (SSU) > SSU proteome

Genes assigned to this bin (2):
- mapoly0016s0091
- mapoly0020s0099
